Pathway: Pantothenate and CoA biosynthesis - Streptococcus ilei I-P16
KEGG pathway sip00770
Organism: Streptococcus ilei I-P16 (Prokaryotes > Bacteria > Bacilli > Streptococcus)
Projected from a reference pathway through KEGG orthologs, so not all of it need apply to this organism.
Class: Metabolism > Metabolism of cofactors and vitamins

Coenzyme A biosynthesis, pantothenate => CoA (module M00120, complete in this genome):
1) Pantothenate => D-4'-Phosphopantothenate. ATP + Pantothenate <=> ADP + D-4'-Phosphopantothenate (R03018, EC 2.7.1.33). Catalysed by type I pantothenate kinase: N597_05740.
2) D-4'-Phosphopantothenate => (R)-4'-Phosphopantothenoyl-L-cysteine. CTP + D-4'-Phosphopantothenate + L-Cysteine <=> CMP + Diphosphate + (R)-4'-Phosphopantothenoyl-L-cysteine (R04231, EC 6.3.2.5). Catalysed by phosphopantothenate---cysteine ligase (CTP): N597_04030.
3) (R)-4'-Phosphopantothenoyl-L-cysteine => Pantetheine 4'-phosphate. (R)-4'-Phosphopantothenoyl-L-cysteine <=> Pantetheine 4'-phosphate + CO2 (R03269, EC 4.1.1.36). Catalysed by phosphopantothenoylcysteine decarboxylase: N597_04025.
4) Pantetheine 4'-phosphate <=> Dephospho-CoA. ATP + Pantetheine 4'-phosphate <=> Diphosphate + Dephospho-CoA (R03035, EC 2.7.7.3). Catalysed by pantetheine-phosphate adenylyltransferase: N597_01865.
5) Dephospho-CoA => CoA. ATP + Dephospho-CoA <=> ADP + CoA (R00130, EC 2.7.1.24). Catalysed by dephospho-CoA kinase: N597_06435.

Further reactions:
- L-Valine <=> 3-Methyl-2-oxobutanoic acid. L-Valine + 2-Oxoglutarate <=> 3-Methyl-2-oxobutanoic acid + L-Glutamate (R01214, EC 2.6.1.42). Catalysed by branched-chain amino acid aminotransferase: N597_03900.
- CoA + Apo-[acyl-carrier protein] => Acyl-carrier protein + Adenosine 3',5'-bisphosphate. CoA + Apo-[acyl-carrier protein] <=> Adenosine 3',5'-bisphosphate + Acyl-carrier protein (R01625, EC 2.7.8.7). Catalysed by holo-[acyl-carrier protein] synthase: N597_07240.
- Pyruvate => (S)-2-Acetolactate. (S)-2-Acetolactate + CO2 <=> 2 Pyruvate (R00226, EC 2.2.1.6). Catalysed by acetolactate synthase I/II/III large subunit: N597_01020; acetolactate synthase I/III small subunit: N597_01025.
- (S)-2-Acetolactate => (R)-2,3-Dihydroxy-3-methylbutanoate. (R)-2,3-Dihydroxy-3-methylbutanoate + NADP+ <=> (S)-2-Acetolactate + NADPH + H+ (R04439, EC 1.1.1.86). Catalysed by ketol-acid reductoisomerase: N597_01030.
- (R)-2,3-Dihydroxy-3-methylbutanoate => 3-Methyl-2-oxobutanoic acid. (R)-2,3-Dihydroxy-3-methylbutanoate <=> 3-Methyl-2-oxobutanoic acid + H2O (R04441, EC 4.2.1.9). Catalysed by dihydroxy-acid dehydratase: N597_09675.
- Pantetheine => Pantetheine 4'-phosphate. ATP + Pantetheine <=> ADP + Pantetheine 4'-phosphate (R02971, EC 2.7.1.33). Catalysed by type I pantothenate kinase: N597_05740.
- N-((R)-Pantothenoyl)-L-cysteine => (R)-4'-Phosphopantothenoyl-L-cysteine. ATP + N-((R)-Pantothenoyl)-L-cysteine <=> ADP + (R)-4'-Phosphopantothenoyl-L-cysteine (R04391, EC 2.7.1.33). Catalysed by type I pantothenate kinase: N597_05740.

Compounds on the reference map, across all species:
CoA; Pyruvate; L-Aspartate; Adenosine 3',5'-bisphosphate; L-Cysteine; beta-Alanine; Uracil; 3-Methyl-2-oxobutanoic acid; L-Valine; Acyl-carrier protein; 5,6-Dihydrouracil; (R)-Pantoate; Spermine; Pantetheine; Pantothenate; Dephospho-CoA; 2-Dehydropantoate; (R)-4-Dehydropantoate; (R)-3,3-Dimethylmalate; Pantetheine 4'-phosphate; 3-Ureidopropionate; D-4'-Phosphopantothenate; Apo-[acyl-carrier protein]; N-((R)-Pantothenoyl)-L-cysteine; (R)-2,3-Dihydroxy-3-methylbutanoate; (R)-4'-Phosphopantothenoyl-L-cysteine; 3-Aminopropanal; Pantothenol; (S)-2-Acetolactate; (R)-4-Phosphopantoate

Modules complete in this genome:
- Valine/isoleucine biosynthesis, pyruvate => valine / 2-oxobutanoate => isoleucine (M00019)
- Coenzyme A biosynthesis, pantothenate => CoA (M00120)

Related pathways:
- Glycolysis / Gluconeogenesis; Pyrimidine metabolism; Alanine, aspartate and glutamate metabolism; Cysteine and methionine metabolism; Arginine and proline metabolism; Propanoate metabolism
